One carbon pool by folate - Aeromonas mytilicola subsp. aquatica
KEGG pathway amyq00670
Organism: Aeromonas mytilicola subsp. aquatica (Prokaryotes > Bacteria > other Gammaproteobacteria > Aeromonas)
Derived from the reference map by orthology, which does not show that the pathway is active here.
Only part of this genome's gene assignments is listed here.
Class: Metabolism > Metabolism of cofactors and vitamins

C1-unit interconversion, prokaryotes (module M00140, partly present):
1. Tetrahydrofolate <=> 5,10-Methylenetetrahydrofolate. 5,10-Methylenetetrahydrofolate + Glycine + H2O <=> Tetrahydrofolate + L-Serine (R00945, EC 2.1.2.1). Catalysed by glycine hydroxymethyltransferase: glyA (ACFWHB_16450).
2. 5,10-Methylenetetrahydrofolate <=> 5,10-Methenyltetrahydrofolate. 5,10-Methylenetetrahydrofolate + NADP+ <=> 5,10-Methenyltetrahydrofolate + NADPH (R01220, EC 1.5.1.5). Catalysed by methylenetetrahydrofolate dehydrogenase (NADP+) / methenyltetrahydrofolate cyclohydrolase: folD (ACFWHB_09575).
3. 5,10-Methenyltetrahydrofolate <=> 10-Formyltetrahydrofolate. 5,10-Methenyltetrahydrofolate + H2O <=> 10-Formyltetrahydrofolate + H+ (R01655, EC 3.5.4.9). Catalysed by methylenetetrahydrofolate dehydrogenase (NADP+) / methenyltetrahydrofolate cyclohydrolase: folD.
4. 10-Formyltetrahydrofolate <=> Tetrahydrofolate. Reaction R00943.

Further reactions:
* L-Methionine => S-Adenosyl-L-methionine. Orthophosphate + Diphosphate + S-Adenosyl-L-methionine <=> ATP + L-Methionine + H2O (R00177, EC 2.5.1.6). Catalysed by S-adenosylmethionine synthetase: metK (ACFWHB_15485).
* 5-Methyltetrahydrofolate <=> Tetrahydrofolate. 5-Methyltetrahydrofolate + L-Homocysteine <=> Tetrahydrofolate + L-Methionine (R00946, EC 2.1.1.13). Catalysed by 5-methyltetrahydrofolate--homocysteine methyltransferase: metH (ACFWHB_01745).
* Tetrahydrofolate <=> 5,10-Methylenetetrahydrofolate. [Protein]-S8-aminomethyldihydrolipoyllysine + Tetrahydrofolate <=> Dihydrolipoylprotein + 5,10-Methylenetetrahydrofolate + Ammonia (R04125, EC 2.1.2.10). Catalysed by glycine cleavage system T protein (aminomethyltransferase): gcvT (ACFWHB_09020).
* Dihydrofolate <=> Tetrahydrofolate. Tetrahydrofolate + NAD+ <=> Dihydrofolate + NADH + H+ (R00936, EC 1.5.1.3). Catalysed by dihydrofolate reductase: folA (ACFWHB_16650).
* Dihydrofolate <=> Tetrahydrofolate. Tetrahydrofolate + NADP+ <=> Dihydrofolate + NADPH + H+ (R00939, EC 1.5.1.3). Catalysed by dihydrofolate reductase: folA.
* 5,10-Methylenetetrahydrofolate => 5-Methyltetrahydrofolate. 5-Methyltetrahydrofolate + NAD+ <=> 5,10-Methylenetetrahydrofolate + NADH + H+ (R07168, EC 1.5.1.54). Catalysed by methylenetetrahydrofolate reductase (NADH): metF (ACFWHB_19550).
* 5,10-Methenyltetrahydrofolate => Folinic acid. Folinic acid <=> 5,10-Methenyltetrahydrofolate + H2O (R02300, EC 2.1.2.10). Catalysed by glycine cleavage system T protein (aminomethyltransferase): gcvT.
* 5,10-Methenyltetrahydrofolate => Tetrahydrofolate. 5'-Phosphoribosylglycinamide + 5,10-Methenyltetrahydrofolate + H2O <=> 5'-Phosphoribosyl-N-formylglycinamide + Tetrahydrofolate (R04326, EC 2.1.2.2). Catalysed by phosphoribosylglycinamide formyltransferase 1: purN (ACFWHB_07460).
* 10-Formyltetrahydrofolate => Tetrahydrofolate. 10-Formyltetrahydrofolate + H2O <=> Formate + Tetrahydrofolate (R00944, EC 3.5.1.10). Catalysed by formyltetrahydrofolate deformylase: purU (ACFWHB_05970).
* 10-Formyltetrahydrofolate <=> Tetrahydrofolate. 10-Formyltetrahydrofolate + 5'-Phosphoribosylglycinamide <=> Tetrahydrofolate + 5'-Phosphoribosyl-N-formylglycinamide (R04325, EC 2.1.2.2). Catalysed by phosphoribosylglycinamide formyltransferase 1: purN.
* 10-Formyltetrahydrofolate <=> Tetrahydrofolate. 10-Formyltetrahydrofolate + 1-(5'-Phosphoribosyl)-5-amino-4-imidazolecarboxamide <=> Tetrahydrofolate + 1-(5'-Phosphoribosyl)-5-formamido-4-imidazolecarboxamide (R04560, EC 2.1.2.3). Catalysed by phosphoribosylaminoimidazolecarboxamide formyltransferase / IMP cyclohydrolase: purH (ACFWHB_03645).
* Folate => Tetrahydrofolate. Tetrahydrofolate + 2 NAD+ <=> Folate + 2 NADH + 2 H+ (R00937, EC 1.5.1.3). Catalysed by dihydrofolate reductase: folA.
* Folate => Tetrahydrofolate. Tetrahydrofolate + 2 NADP+ <=> Folate + 2 NADPH + 2 H+ (R00940, EC 1.5.1.3). Catalysed by dihydrofolate reductase: folA.
* Folate <=> Dihydrofolate. Dihydrofolate + NAD+ <=> Folate + NADH + H+ (R02235, EC 1.5.1.3). Catalysed by dihydrofolate reductase: folA.
* Folate <=> Dihydrofolate. Dihydrofolate + NADP+ <=> Folate + NADPH + H+ (R02236, EC 1.5.1.3). Catalysed by dihydrofolate reductase: folA.

Other genes on the map:
* lpdA (ACFWHB_02495): dihydrolipoyl dehydrogenase [K00382; EC 1.8.1.4]
* gcvH (ACFWHB_09025): glycine cleavage system H protein [K02437]
